Cornified envelope formation - Aureispira anguillae
KEGG pathway aup04382
Organism: Aureispira anguillae (Prokaryotes > Bacteria > Bacteroidota > Aureispira)
Projected from a reference pathway through KEGG orthologs, so not all of it need apply to this organism.
Only part of this genome's gene assignments is listed here.
Class: Organismal Systems > Development and regeneration

Genes:
AsAng_0063870: pyridoxal phosphate-dependent aminotransferase family protein [K00654; EC 2.3.1.50]
AsAng_0057690: histidine ammonia-lyase [K01745; EC 4.3.1.3]
AsAng_0064120: aromatic amino acid ammonia-lyase [K01745; EC 4.3.1.3]
